Heme biosynthesis in Fuscovulum blasticum 285

Genome GCF_003071405.1 (Alphaproteobacteria); 10 of 14 orthologous groups present.

- GlnS, Glutamyl-tRNA synthetase (COG0008; EC 6.1.1.17): B6K69_RS03055 (WP_108642736.1, 272 aa), B6K69_RS03820 (WP_108642843.1, 471 aa), B6K69_RS06385 (WP_108643189.1, 443 aa)
- HemL, Glutamate-1-semialdehyde aminotransferase (COG0001; EC 5.4.3.8): B6K69_RS13345 (WP_108644125.1, 458 aa), B6K69_RS14730 (WP_107674158.1, 449 aa)
- HemB, Delta-aminolevulinic acid dehydratase (porphobilinogen synthase) (COG0113; EC 4.2.1.24): B6K69_RS02085 (WP_108644734.1, 332 aa)
- HemC, Porphobilinogen deaminase (COG0181; EC 2.5.1.61): B6K69_RS13075 (WP_108644082.1, 314 aa)
- HemD, Uroporphyrinogen-III synthase (COG1587; EC 4.2.1.75): B6K69_RS10400 (WP_164681935.1, 242 aa)
- HemE, Uroporphyrinogen-III decarboxylase (COG0407; EC 4.1.1.37): B6K69_RS13070 (WP_108644081.1, 343 aa)
- HemF, Coproporphyrinogen III oxidase, oxygen-dependent (COG0408; EC 1.3.3.3): B6K69_RS15140 (WP_108644387.1, 287 aa)
- HemN, Coproporphyrinogen III oxidase, SAM-dependent (COG0635; EC 1.3.98.3): B6K69_RS04615 (WP_206340541.1, 465 aa), B6K69_RS08280 (WP_108643445.1, 451 aa), B6K69_RS10895 (WP_108643799.1, 390 aa)
- HemJ, Protoporphyrinogen oxidase HemJ (COG1981; EC 1.3.99.-): B6K69_RS10930 (WP_107671648.1, 149 aa)
- HemH, Protoheme ferro-lyase (ferrochelatase) (COG0276; EC 4.99.1.1): B6K69_RS10770 (WP_108643781.1, 371 aa)
Not found in this genome: HemA (COG0373), FldA (COG0716), HemY (COG1232), CysG2 (COG1648)
